Organism: Humulus lupulus
Source: PlantRegMap (part 4 of 4)
Method: promoter scan with the factor's binding motif, no further support

Genes with the motif in their promoter, continued:
HL.SW.v1.0.G041498 HL.SW.v1.0.G038545 HL.SW.v1.0.G016497 HL.SW.v1.0.G024627 HL.SW.v1.0.G037519 HL.SW.v1.0.G003129 HL.SW.v1.0.G045820 HL.SW.v1.0.G045907 HL.SW.v1.0.G007973 HL.SW.v1.0.G026179 HL.SW.v1.0.G042405 HL.SW.v1.0.G037145 HL.SW.v1.0.G022805 HL.SW.v1.0.G005411 HL.SW.v1.0.G046514 HL.SW.v1.0.G028451 HL.SW.v1.0.G045014 HL.SW.v1.0.G020539 HL.SW.v1.0.G034551 HL.SW.v1.0.G008312 HL.SW.v1.0.G043791 HL.SW.v1.0.G017576 HL.SW.v1.0.G046087 HL.SW.v1.0.G024020 HL.SW.v1.0.G013214
HL.SW.v1.0.G006956 HL.SW.v1.0.G007363 HL.SW.v1.0.G031504 HL.SW.v1.0.G045307 HL.SW.v1.0.G018710 HL.SW.v1.0.G038102 HL.SW.v1.0.G042034 HL.SW.v1.0.G008942 HL.SW.v1.0.G020401 HL.SW.v1.0.G036354 HL.SW.v1.0.G034885 HL.SW.v1.0.G019729 HL.SW.v1.0.G040951 HL.SW.v1.0.G039915 HL.SW.v1.0.G027736 HL.SW.v1.0.G026408 HL.SW.v1.0.G030071 HL.SW.v1.0.G020467 HL.SW.v1.0.G034248 HL.SW.v1.0.G032891 HL.SW.v1.0.G005649 HL.SW.v1.0.G001028 HL.SW.v1.0.G024801 HL.SW.v1.0.G014265 HL.SW.v1.0.G028286
HL.SW.v1.0.G025161 HL.SW.v1.0.G039782 HL.SW.v1.0.G032110 HL.SW.v1.0.G003207 HL.SW.v1.0.G045953 HL.SW.v1.0.G009072 HL.SW.v1.0.G022249 HL.SW.v1.0.G026449 HL.SW.v1.0.G030876 HL.SW.v1.0.G036326 HL.SW.v1.0.G025296 HL.SW.v1.0.G004535 HL.SW.v1.0.G012857 HL.SW.v1.0.G026415 HL.SW.v1.0.G018023 HL.SW.v1.0.G025552 HL.SW.v1.0.G022349 HL.SW.v1.0.G044903 HL.SW.v1.0.G013876 HL.SW.v1.0.G026409 HL.SW.v1.0.G007406 HL.SW.v1.0.G020265 HL.SW.v1.0.G032222 HL.SW.v1.0.G023537 HL.SW.v1.0.G015184
HL.SW.v1.0.G012410 HL.SW.v1.0.G025238 HL.SW.v1.0.G041519 HL.SW.v1.0.G043770 HL.SW.v1.0.G034748 HL.SW.v1.0.G011809 HL.SW.v1.0.G008596 HL.SW.v1.0.G002522 HL.SW.v1.0.G037897 HL.SW.v1.0.G037950 HL.SW.v1.0.G010153 HL.SW.v1.0.G024312 HL.SW.v1.0.G039844 HL.SW.v1.0.G024404 HL.SW.v1.0.G030633 HL.SW.v1.0.G022565 HL.SW.v1.0.G026575 HL.SW.v1.0.G002231 HL.SW.v1.0.G019162 HL.SW.v1.0.G035376 HL.SW.v1.0.G003201 HL.SW.v1.0.G036471 HL.SW.v1.0.G046509 HL.SW.v1.0.G042272 HL.SW.v1.0.G018489
HL.SW.v1.0.G046601 HL.SW.v1.0.G039378 HL.SW.v1.0.G014507 HL.SW.v1.0.G013584 HL.SW.v1.0.G038264 HL.SW.v1.0.G005546 HL.SW.v1.0.G015513 HL.SW.v1.0.G023182 HL.SW.v1.0.G037454 HL.SW.v1.0.G018729 HL.SW.v1.0.G043255 HL.SW.v1.0.G001937 HL.SW.v1.0.G025169 HL.SW.v1.0.G018745 HL.SW.v1.0.G003721 HL.SW.v1.0.G008000 HL.SW.v1.0.G009472 HL.SW.v1.0.G036422 HL.SW.v1.0.G001231 HL.SW.v1.0.G029651 HL.SW.v1.0.G031576 HL.SW.v1.0.G005610 HL.SW.v1.0.G027883 HL.SW.v1.0.G045731 HL.SW.v1.0.G043667
HL.SW.v1.0.G022266 HL.SW.v1.0.G018560 HL.SW.v1.0.G024689 HL.SW.v1.0.G022363 HL.SW.v1.0.G030648 HL.SW.v1.0.G017977 HL.SW.v1.0.G008038 HL.SW.v1.0.G033272 HL.SW.v1.0.G032073 HL.SW.v1.0.G029034 HL.SW.v1.0.G046053 HL.SW.v1.0.G042625 HL.SW.v1.0.G038926 HL.SW.v1.0.G003608 HL.SW.v1.0.G024453 HL.SW.v1.0.G033509 HL.SW.v1.0.G015279 HL.SW.v1.0.G032471 HL.SW.v1.0.G004764 HL.SW.v1.0.G028137 HL.SW.v1.0.G032322 HL.SW.v1.0.G023113 HL.SW.v1.0.G004834 HL.SW.v1.0.G029631 HL.SW.v1.0.G028523
HL.SW.v1.0.G004821 HL.SW.v1.0.G041366 HL.SW.v1.0.G031366 HL.SW.v1.0.G018592 HL.SW.v1.0.G032068 HL.SW.v1.0.G036731 HL.SW.v1.0.G033311 HL.SW.v1.0.G014522 HL.SW.v1.0.G032469 HL.SW.v1.0.G023823 HL.SW.v1.0.G038681 HL.SW.v1.0.G014256 HL.SW.v1.0.G008483 HL.SW.v1.0.G036275 HL.SW.v1.0.G027843 HL.SW.v1.0.G022259 HL.SW.v1.0.G005635 HL.SW.v1.0.G046520 HL.SW.v1.0.G016487 HL.SW.v1.0.G027430 HL.SW.v1.0.G003544 HL.SW.v1.0.G045573 HL.SW.v1.0.G016823 HL.SW.v1.0.G028559 HL.SW.v1.0.G038585
HL.SW.v1.0.G027402 HL.SW.v1.0.G020557 HL.SW.v1.0.G018214 HL.SW.v1.0.G000499 HL.SW.v1.0.G038830 HL.SW.v1.0.G031289 HL.SW.v1.0.G006361 HL.SW.v1.0.G027949 HL.SW.v1.0.G040377 HL.SW.v1.0.G009689 HL.SW.v1.0.G010482 HL.SW.v1.0.G026281 HL.SW.v1.0.G028938 HL.SW.v1.0.G027655 HL.SW.v1.0.G020035 HL.SW.v1.0.G044732 HL.SW.v1.0.G045593 HL.SW.v1.0.G023487 HL.SW.v1.0.G029496 HL.SW.v1.0.G028936 HL.SW.v1.0.G032371 HL.SW.v1.0.G006626 HL.SW.v1.0.G044134 HL.SW.v1.0.G040198 HL.SW.v1.0.G014038
HL.SW.v1.0.G025942 HL.SW.v1.0.G042745 HL.SW.v1.0.G044650 HL.SW.v1.0.G004857 HL.SW.v1.0.G003386 HL.SW.v1.0.G026078 HL.SW.v1.0.G013373 HL.SW.v1.0.G001672 HL.SW.v1.0.G004551 HL.SW.v1.0.G031694 HL.SW.v1.0.G005642 HL.SW.v1.0.G031350 HL.SW.v1.0.G008879 HL.SW.v1.0.G020157 HL.SW.v1.0.G011087 HL.SW.v1.0.G023112 HL.SW.v1.0.G007989 HL.SW.v1.0.G022515 HL.SW.v1.0.G019528 HL.SW.v1.0.G039887 HL.SW.v1.0.G017200 HL.SW.v1.0.G018703 HL.SW.v1.0.G012139 HL.SW.v1.0.G007614 HL.SW.v1.0.G020305
HL.SW.v1.0.G013594 HL.SW.v1.0.G023399 HL.SW.v1.0.G029002 HL.SW.v1.0.G005253 HL.SW.v1.0.G010853 HL.SW.v1.0.G020298 HL.SW.v1.0.G006249 HL.SW.v1.0.G008499 HL.SW.v1.0.G017461 HL.SW.v1.0.G023983 HL.SW.v1.0.G015016 HL.SW.v1.0.G045142 HL.SW.v1.0.G010850 HL.SW.v1.0.G026175 HL.SW.v1.0.G039422 HL.SW.v1.0.G028732 HL.SW.v1.0.G046381 HL.SW.v1.0.G026473 HL.SW.v1.0.G034043 HL.SW.v1.0.G013052 HL.SW.v1.0.G006909 HL.SW.v1.0.G023238 HL.SW.v1.0.G000153 HL.SW.v1.0.G004859 HL.SW.v1.0.G000770
HL.SW.v1.0.G015626 HL.SW.v1.0.G031473 HL.SW.v1.0.G023159 HL.SW.v1.0.G009699 HL.SW.v1.0.G023642 HL.SW.v1.0.G023260 HL.SW.v1.0.G043137 HL.SW.v1.0.G014658 HL.SW.v1.0.G022624 HL.SW.v1.0.G012838 HL.SW.v1.0.G004511 HL.SW.v1.0.G017768 HL.SW.v1.0.G026614 HL.SW.v1.0.G008979 HL.SW.v1.0.G022217 HL.SW.v1.0.G012644 HL.SW.v1.0.G044491 HL.SW.v1.0.G006327 HL.SW.v1.0.G031729 HL.SW.v1.0.G038218 HL.SW.v1.0.G001525 HL.SW.v1.0.G022371 HL.SW.v1.0.G040504 HL.SW.v1.0.G043304 HL.SW.v1.0.G028816
HL.SW.v1.0.G026300 HL.SW.v1.0.G034623 HL.SW.v1.0.G007448 HL.SW.v1.0.G032227 HL.SW.v1.0.G006944 HL.SW.v1.0.G041845 HL.SW.v1.0.G034992 HL.SW.v1.0.G010594 HL.SW.v1.0.G032475 HL.SW.v1.0.G016876 HL.SW.v1.0.G017285 HL.SW.v1.0.G022757 HL.SW.v1.0.G003243 HL.SW.v1.0.G014783 HL.SW.v1.0.G013887 HL.SW.v1.0.G025269 HL.SW.v1.0.G040765 HL.SW.v1.0.G042344 HL.SW.v1.0.G033698 HL.SW.v1.0.G021857 HL.SW.v1.0.G029309 HL.SW.v1.0.G037208 HL.SW.v1.0.G032307 HL.SW.v1.0.G020999 HL.SW.v1.0.G039875
HL.SW.v1.0.G015167 HL.SW.v1.0.G020879 HL.SW.v1.0.G023264 HL.SW.v1.0.G003978 HL.SW.v1.0.G025512 HL.SW.v1.0.G025504 HL.SW.v1.0.G001388 HL.SW.v1.0.G023411 HL.SW.v1.0.G015382 HL.SW.v1.0.G010371 HL.SW.v1.0.G019350 HL.SW.v1.0.G037379 HL.SW.v1.0.G017538 HL.SW.v1.0.G006483 HL.SW.v1.0.G025527 HL.SW.v1.0.G040593 HL.SW.v1.0.G023270 HL.SW.v1.0.G040788 HL.SW.v1.0.G027885 HL.SW.v1.0.G018064 HL.SW.v1.0.G040532 HL.SW.v1.0.G013723 HL.SW.v1.0.G031259 HL.SW.v1.0.G020625 HL.SW.v1.0.G035544
HL.SW.v1.0.G017318 HL.SW.v1.0.G000351 HL.SW.v1.0.G038934 HL.SW.v1.0.G000725 HL.SW.v1.0.G043539 HL.SW.v1.0.G022586 HL.SW.v1.0.G003676 HL.SW.v1.0.G009602 HL.SW.v1.0.G011713 HL.SW.v1.0.G011907 HL.SW.v1.0.G033519 HL.SW.v1.0.G020853 HL.SW.v1.0.G002117 HL.SW.v1.0.G004741 HL.SW.v1.0.G014847 HL.SW.v1.0.G024703 HL.SW.v1.0.G014854 HL.SW.v1.0.G016481 HL.SW.v1.0.G035341 HL.SW.v1.0.G027172 HL.SW.v1.0.G023863 HL.SW.v1.0.G000059 HL.SW.v1.0.G024397 HL.SW.v1.0.G007085 HL.SW.v1.0.G022455
HL.SW.v1.0.G038579 HL.SW.v1.0.G014707 HL.SW.v1.0.G024330 HL.SW.v1.0.G018160 HL.SW.v1.0.G045772 HL.SW.v1.0.G032969 HL.SW.v1.0.G038828 HL.SW.v1.0.G040645 HL.SW.v1.0.G036478 HL.SW.v1.0.G011496 HL.SW.v1.0.G040755 HL.SW.v1.0.G009270 HL.SW.v1.0.G021685 HL.SW.v1.0.G026792 HL.SW.v1.0.G036674 HL.SW.v1.0.G035290 HL.SW.v1.0.G026751 HL.SW.v1.0.G015059 HL.SW.v1.0.G001856 HL.SW.v1.0.G038881 HL.SW.v1.0.G029492 HL.SW.v1.0.G021208 HL.SW.v1.0.G037435 HL.SW.v1.0.G039626 HL.SW.v1.0.G045878
HL.SW.v1.0.G041542 HL.SW.v1.0.G043872 HL.SW.v1.0.G037096 HL.SW.v1.0.G029956 HL.SW.v1.0.G027182 HL.SW.v1.0.G000185 HL.SW.v1.0.G032596 HL.SW.v1.0.G012053 HL.SW.v1.0.G006623 HL.SW.v1.0.G012259 HL.SW.v1.0.G027284 HL.SW.v1.0.G016527 HL.SW.v1.0.G034039 HL.SW.v1.0.G022439 HL.SW.v1.0.G015843 HL.SW.v1.0.G028812 HL.SW.v1.0.G007442 HL.SW.v1.0.G022031 HL.SW.v1.0.G034357 HL.SW.v1.0.G001728 HL.SW.v1.0.G014988 HL.SW.v1.0.G025800 HL.SW.v1.0.G042191 HL.SW.v1.0.G019877 HL.SW.v1.0.G018713
HL.SW.v1.0.G013974 HL.SW.v1.0.G001574 HL.SW.v1.0.G008990 HL.SW.v1.0.G037511 HL.SW.v1.0.G043661 HL.SW.v1.0.G020210 HL.SW.v1.0.G026970 HL.SW.v1.0.G006777 HL.SW.v1.0.G038182 HL.SW.v1.0.G018979 HL.SW.v1.0.G038273 HL.SW.v1.0.G002073 HL.SW.v1.0.G028305 HL.SW.v1.0.G026520 HL.SW.v1.0.G042729 HL.SW.v1.0.G006644 HL.SW.v1.0.G029346 HL.SW.v1.0.G044425 HL.SW.v1.0.G028624 HL.SW.v1.0.G045502 HL.SW.v1.0.G012249 HL.SW.v1.0.G042581 HL.SW.v1.0.G004703 HL.SW.v1.0.G008377 HL.SW.v1.0.G024128
HL.SW.v1.0.G008181 HL.SW.v1.0.G003015 HL.SW.v1.0.G017879 HL.SW.v1.0.G041710 HL.SW.v1.0.G037657 HL.SW.v1.0.G028958 HL.SW.v1.0.G013498 HL.SW.v1.0.G006477 HL.SW.v1.0.G005822 HL.SW.v1.0.G011607 HL.SW.v1.0.G028734 HL.SW.v1.0.G034203 HL.SW.v1.0.G005393 HL.SW.v1.0.G014343 HL.SW.v1.0.G046026 HL.SW.v1.0.G044825 HL.SW.v1.0.G013881 HL.SW.v1.0.G004831 HL.SW.v1.0.G027088 HL.SW.v1.0.G020904 HL.SW.v1.0.G007083 HL.SW.v1.0.G025733 HL.SW.v1.0.G011972 HL.SW.v1.0.G044128 HL.SW.v1.0.G029298
HL.SW.v1.0.G016187 HL.SW.v1.0.G033194 HL.SW.v1.0.G041577 HL.SW.v1.0.G009913 HL.SW.v1.0.G026568 HL.SW.v1.0.G023417 HL.SW.v1.0.G028152 HL.SW.v1.0.G011493 HL.SW.v1.0.G046042 HL.SW.v1.0.G039907 HL.SW.v1.0.G013797 HL.SW.v1.0.G043620 HL.SW.v1.0.G035990 HL.SW.v1.0.G009387 HL.SW.v1.0.G040498 HL.SW.v1.0.G036188 HL.SW.v1.0.G030180 HL.SW.v1.0.G008648 HL.SW.v1.0.G027654 HL.SW.v1.0.G028976 HL.SW.v1.0.G032212 HL.SW.v1.0.G025543 HL.SW.v1.0.G046456 HL.SW.v1.0.G014810 HL.SW.v1.0.G041385
HL.SW.v1.0.G012753 HL.SW.v1.0.G026506 HL.SW.v1.0.G023850 HL.SW.v1.0.G019251 HL.SW.v1.0.G029304 HL.SW.v1.0.G002886 HL.SW.v1.0.G033227 HL.SW.v1.0.G042216 HL.SW.v1.0.G008681 HL.SW.v1.0.G010086 HL.SW.v1.0.G044100 HL.SW.v1.0.G043213 HL.SW.v1.0.G011987 HL.SW.v1.0.G013164 HL.SW.v1.0.G008885 HL.SW.v1.0.G038534 HL.SW.v1.0.G006680 HL.SW.v1.0.G002971 HL.SW.v1.0.G043822 HL.SW.v1.0.G022394 HL.SW.v1.0.G039540 HL.SW.v1.0.G011913 HL.SW.v1.0.G037954 HL.SW.v1.0.G028030 HL.SW.v1.0.G022899
HL.SW.v1.0.G027667 HL.SW.v1.0.G046399 HL.SW.v1.0.G012051 HL.SW.v1.0.G045400 HL.SW.v1.0.G045120 HL.SW.v1.0.G007385 HL.SW.v1.0.G033472 HL.SW.v1.0.G029976 HL.SW.v1.0.G029742 HL.SW.v1.0.G022717 HL.SW.v1.0.G006757 HL.SW.v1.0.G016393 HL.SW.v1.0.G007151 HL.SW.v1.0.G017776 HL.SW.v1.0.G043287 HL.SW.v1.0.G042083 HL.SW.v1.0.G039901 HL.SW.v1.0.G023412 HL.SW.v1.0.G026590 HL.SW.v1.0.G040163 HL.SW.v1.0.G011045 HL.SW.v1.0.G000898 HL.SW.v1.0.G001607 HL.SW.v1.0.G001815 HL.SW.v1.0.G017838
HL.SW.v1.0.G042974 HL.SW.v1.0.G029478 HL.SW.v1.0.G037419 HL.SW.v1.0.G019025 HL.SW.v1.0.G007919 HL.SW.v1.0.G045563 HL.SW.v1.0.G036073 HL.SW.v1.0.G013018 HL.SW.v1.0.G035829 HL.SW.v1.0.G000943 HL.SW.v1.0.G036789 HL.SW.v1.0.G039936 HL.SW.v1.0.G029623 HL.SW.v1.0.G031770 HL.SW.v1.0.G024332 HL.SW.v1.0.G007958 HL.SW.v1.0.G016860 HL.SW.v1.0.G039196 HL.SW.v1.0.G008451 HL.SW.v1.0.G039255 HL.SW.v1.0.G002967 HL.SW.v1.0.G006950 HL.SW.v1.0.G025164 HL.SW.v1.0.G022821 HL.SW.v1.0.G010627
HL.SW.v1.0.G008755 HL.SW.v1.0.G002129 HL.SW.v1.0.G037244 HL.SW.v1.0.G018910 HL.SW.v1.0.G007994 HL.SW.v1.0.G001596 HL.SW.v1.0.G026599 HL.SW.v1.0.G007185 HL.SW.v1.0.G014745 HL.SW.v1.0.G041200 HL.SW.v1.0.G019923 HL.SW.v1.0.G036737 HL.SW.v1.0.G001302 HL.SW.v1.0.G029772 HL.SW.v1.0.G034572 HL.SW.v1.0.G004020 HL.SW.v1.0.G043630 HL.SW.v1.0.G018114 HL.SW.v1.0.G042908 HL.SW.v1.0.G005191 HL.SW.v1.0.G019200 HL.SW.v1.0.G004897 HL.SW.v1.0.G012766 HL.SW.v1.0.G026629 HL.SW.v1.0.G037275
HL.SW.v1.0.G025359 HL.SW.v1.0.G031730 HL.SW.v1.0.G001039 HL.SW.v1.0.G039104 HL.SW.v1.0.G013200 HL.SW.v1.0.G027295 HL.SW.v1.0.G039757 HL.SW.v1.0.G031113 HL.SW.v1.0.G012736 HL.SW.v1.0.G005893 HL.SW.v1.0.G002577 HL.SW.v1.0.G031147 HL.SW.v1.0.G011175 HL.SW.v1.0.G027776 HL.SW.v1.0.G010300 HL.SW.v1.0.G025423 HL.SW.v1.0.G015671 HL.SW.v1.0.G035415 HL.SW.v1.0.G043718 HL.SW.v1.0.G026059 HL.SW.v1.0.G025347 HL.SW.v1.0.G004955 HL.SW.v1.0.G002360 HL.SW.v1.0.G038374 HL.SW.v1.0.G031026
HL.SW.v1.0.G039551 HL.SW.v1.0.G011141 HL.SW.v1.0.G046344 HL.SW.v1.0.G030492 HL.SW.v1.0.G031510 HL.SW.v1.0.G017940 HL.SW.v1.0.G020071 HL.SW.v1.0.G012849 HL.SW.v1.0.G029792 HL.SW.v1.0.G008849 HL.SW.v1.0.G030696 HL.SW.v1.0.G002232 HL.SW.v1.0.G019612 HL.SW.v1.0.G034343 HL.SW.v1.0.G010720 HL.SW.v1.0.G027724 HL.SW.v1.0.G023162 HL.SW.v1.0.G016167 HL.SW.v1.0.G034245 HL.SW.v1.0.G014145 HL.SW.v1.0.G038244 HL.SW.v1.0.G030164 HL.SW.v1.0.G038493 HL.SW.v1.0.G012983 HL.SW.v1.0.G012429
HL.SW.v1.0.G004261 HL.SW.v1.0.G043656 HL.SW.v1.0.G022315 HL.SW.v1.0.G014530 HL.SW.v1.0.G001252 HL.SW.v1.0.G019720 HL.SW.v1.0.G009374 HL.SW.v1.0.G000782 HL.SW.v1.0.G041579 HL.SW.v1.0.G031312 HL.SW.v1.0.G009824 HL.SW.v1.0.G046334 HL.SW.v1.0.G016794 HL.SW.v1.0.G001000 HL.SW.v1.0.G009901 HL.SW.v1.0.G045862 HL.SW.v1.0.G002778 HL.SW.v1.0.G037401 HL.SW.v1.0.G042481 HL.SW.v1.0.G038187 HL.SW.v1.0.G027053 HL.SW.v1.0.G022142 HL.SW.v1.0.G001774 HL.SW.v1.0.G043651 HL.SW.v1.0.G022932
HL.SW.v1.0.G036312 HL.SW.v1.0.G045822 HL.SW.v1.0.G008171 HL.SW.v1.0.G035479 HL.SW.v1.0.G029497 HL.SW.v1.0.G003890 HL.SW.v1.0.G042987 HL.SW.v1.0.G039210 HL.SW.v1.0.G041580 HL.SW.v1.0.G029021 HL.SW.v1.0.G020167 HL.SW.v1.0.G046028 HL.SW.v1.0.G040568 HL.SW.v1.0.G014073 HL.SW.v1.0.G043688 HL.SW.v1.0.G043605 HL.SW.v1.0.G001801 HL.SW.v1.0.G021654 HL.SW.v1.0.G001142 HL.SW.v1.0.G013393 HL.SW.v1.0.G025871 HL.SW.v1.0.G031146 HL.SW.v1.0.G003968 HL.SW.v1.0.G012699 HL.SW.v1.0.G033568
HL.SW.v1.0.G031009 HL.SW.v1.0.G001995 HL.SW.v1.0.G014410 HL.SW.v1.0.G044750 HL.SW.v1.0.G000285 HL.SW.v1.0.G035709 HL.SW.v1.0.G027304 HL.SW.v1.0.G046555 HL.SW.v1.0.G030840 HL.SW.v1.0.G031015 HL.SW.v1.0.G005173 HL.SW.v1.0.G014201 HL.SW.v1.0.G002126 HL.SW.v1.0.G034585 HL.SW.v1.0.G001584 HL.SW.v1.0.G007595 HL.SW.v1.0.G041568 HL.SW.v1.0.G044983 HL.SW.v1.0.G020301 HL.SW.v1.0.G022860 HL.SW.v1.0.G024077 HL.SW.v1.0.G035203 HL.SW.v1.0.G038975 HL.SW.v1.0.G042810 HL.SW.v1.0.G042917
HL.SW.v1.0.G014582 HL.SW.v1.0.G040621 HL.SW.v1.0.G042710 HL.SW.v1.0.G015516 HL.SW.v1.0.G010027 HL.SW.v1.0.G037835 HL.SW.v1.0.G023171 HL.SW.v1.0.G025777 HL.SW.v1.0.G005266 HL.SW.v1.0.G012244 HL.SW.v1.0.G010103 HL.SW.v1.0.G023607 HL.SW.v1.0.G032872 HL.SW.v1.0.G031388 HL.SW.v1.0.G012129 HL.SW.v1.0.G001934 HL.SW.v1.0.G018679 HL.SW.v1.0.G009229 HL.SW.v1.0.G018362 HL.SW.v1.0.G010704 HL.SW.v1.0.G025601 HL.SW.v1.0.G032043 HL.SW.v1.0.G044047 HL.SW.v1.0.G011883 HL.SW.v1.0.G004413
HL.SW.v1.0.G003708 HL.SW.v1.0.G011816 HL.SW.v1.0.G002303 HL.SW.v1.0.G035482 HL.SW.v1.0.G005800 HL.SW.v1.0.G027766 HL.SW.v1.0.G026052 HL.SW.v1.0.G033191 HL.SW.v1.0.G011528 HL.SW.v1.0.G032193 HL.SW.v1.0.G029484 HL.SW.v1.0.G007156 HL.SW.v1.0.G036425 HL.SW.v1.0.G041492 HL.SW.v1.0.G029913 HL.SW.v1.0.G028163 HL.SW.v1.0.G035620 HL.SW.v1.0.G005234 HL.SW.v1.0.G034257 HL.SW.v1.0.G000042 HL.SW.v1.0.G004851 HL.SW.v1.0.G001859 HL.SW.v1.0.G032405 HL.SW.v1.0.G039712 HL.SW.v1.0.G031942
HL.SW.v1.0.G013571 HL.SW.v1.0.G016625 HL.SW.v1.0.G038684 HL.SW.v1.0.G043455 HL.SW.v1.0.G011225 HL.SW.v1.0.G041472 HL.SW.v1.0.G045518 HL.SW.v1.0.G003778 HL.SW.v1.0.G014106 HL.SW.v1.0.G011750 HL.SW.v1.0.G004766 HL.SW.v1.0.G010846 HL.SW.v1.0.G021459 HL.SW.v1.0.G038776 HL.SW.v1.0.G001746 HL.SW.v1.0.G041088 HL.SW.v1.0.G036753 HL.SW.v1.0.G046608 HL.SW.v1.0.G024508 HL.SW.v1.0.G041514 HL.SW.v1.0.G018250 HL.SW.v1.0.G003089 HL.SW.v1.0.G027659 HL.SW.v1.0.G034668 HL.SW.v1.0.G015995
HL.SW.v1.0.G003754 HL.SW.v1.0.G005621 HL.SW.v1.0.G014999 HL.SW.v1.0.G006400 HL.SW.v1.0.G037097 HL.SW.v1.0.G020282 HL.SW.v1.0.G008420 HL.SW.v1.0.G020468 HL.SW.v1.0.G011081 HL.SW.v1.0.G004089 HL.SW.v1.0.G022106 HL.SW.v1.0.G025055 HL.SW.v1.0.G042707 HL.SW.v1.0.G014867 HL.SW.v1.0.G042922 HL.SW.v1.0.G005788 HL.SW.v1.0.G046323 HL.SW.v1.0.G011997 HL.SW.v1.0.G024556 HL.SW.v1.0.G026006 HL.SW.v1.0.G036540 HL.SW.v1.0.G013162 HL.SW.v1.0.G032174 HL.SW.v1.0.G008019 HL.SW.v1.0.G030140
HL.SW.v1.0.G004338 HL.SW.v1.0.G016495 HL.SW.v1.0.G006723 HL.SW.v1.0.G044526 HL.SW.v1.0.G013755 HL.SW.v1.0.G018073 HL.SW.v1.0.G044042 HL.SW.v1.0.G040376 HL.SW.v1.0.G041524 HL.SW.v1.0.G031652 HL.SW.v1.0.G013066 HL.SW.v1.0.G005920 HL.SW.v1.0.G020317 HL.SW.v1.0.G025586 HL.SW.v1.0.G021597 HL.SW.v1.0.G038613 HL.SW.v1.0.G041530 HL.SW.v1.0.G023559 HL.SW.v1.0.G042820 HL.SW.v1.0.G003338 HL.SW.v1.0.G037314 HL.SW.v1.0.G004973 HL.SW.v1.0.G031758 HL.SW.v1.0.G022822 HL.SW.v1.0.G003988
HL.SW.v1.0.G026906 HL.SW.v1.0.G016486 HL.SW.v1.0.G024937 HL.SW.v1.0.G010007 HL.SW.v1.0.G030667 HL.SW.v1.0.G018909 HL.SW.v1.0.G014129 HL.SW.v1.0.G031130 HL.SW.v1.0.G016391 HL.SW.v1.0.G037563 HL.SW.v1.0.G028753 HL.SW.v1.0.G036786 HL.SW.v1.0.G040751 HL.SW.v1.0.G019323 HL.SW.v1.0.G041057 HL.SW.v1.0.G010327 HL.SW.v1.0.G030861 HL.SW.v1.0.G030128 HL.SW.v1.0.G034114 HL.SW.v1.0.G004630 HL.SW.v1.0.G039725 HL.SW.v1.0.G032840 HL.SW.v1.0.G016723 HL.SW.v1.0.G016626 HL.SW.v1.0.G045396
HL.SW.v1.0.G033825 HL.SW.v1.0.G002897 HL.SW.v1.0.G046430 HL.SW.v1.0.G003714 HL.SW.v1.0.G024715 HL.SW.v1.0.G016240 HL.SW.v1.0.G017580 HL.SW.v1.0.G036376 HL.SW.v1.0.G005872 HL.SW.v1.0.G028280 HL.SW.v1.0.G029043 HL.SW.v1.0.G040672 HL.SW.v1.0.G000331 HL.SW.v1.0.G001977 HL.SW.v1.0.G013153 HL.SW.v1.0.G029607 HL.SW.v1.0.G032488 HL.SW.v1.0.G026410 HL.SW.v1.0.G022170 HL.SW.v1.0.G020436 HL.SW.v1.0.G016500 HL.SW.v1.0.G019719 HL.SW.v1.0.G014869 HL.SW.v1.0.G016928 HL.SW.v1.0.G036016
HL.SW.v1.0.G007570 HL.SW.v1.0.G022650 HL.SW.v1.0.G029209 HL.SW.v1.0.G036285 HL.SW.v1.0.G024766 HL.SW.v1.0.G046315 HL.SW.v1.0.G024371 HL.SW.v1.0.G044809 HL.SW.v1.0.G030527 HL.SW.v1.0.G023672 HL.SW.v1.0.G002111 HL.SW.v1.0.G032825 HL.SW.v1.0.G000205 HL.SW.v1.0.G010119 HL.SW.v1.0.G034989 HL.SW.v1.0.G006901 HL.SW.v1.0.G022057 HL.SW.v1.0.G002552 HL.SW.v1.0.G010459 HL.SW.v1.0.G018389 HL.SW.v1.0.G039408 HL.SW.v1.0.G017664 HL.SW.v1.0.G014762 HL.SW.v1.0.G010796 HL.SW.v1.0.G036232
HL.SW.v1.0.G036003 HL.SW.v1.0.G028585 HL.SW.v1.0.G025739 HL.SW.v1.0.G017451 HL.SW.v1.0.G030765 HL.SW.v1.0.G029729 HL.SW.v1.0.G044466 HL.SW.v1.0.G009748 HL.SW.v1.0.G010545 HL.SW.v1.0.G031574 HL.SW.v1.0.G028810 HL.SW.v1.0.G035425 HL.SW.v1.0.G032557 HL.SW.v1.0.G044115 HL.SW.v1.0.G003897 HL.SW.v1.0.G031283 HL.SW.v1.0.G016439 HL.SW.v1.0.G007259 HL.SW.v1.0.G005660 HL.SW.v1.0.G010989 HL.SW.v1.0.G021859 HL.SW.v1.0.G041407 HL.SW.v1.0.G000914 HL.SW.v1.0.G005830 HL.SW.v1.0.G040834
HL.SW.v1.0.G041701 HL.SW.v1.0.G032677 HL.SW.v1.0.G037034 HL.SW.v1.0.G039361 HL.SW.v1.0.G026918 HL.SW.v1.0.G028128 HL.SW.v1.0.G010751 HL.SW.v1.0.G039363 HL.SW.v1.0.G010885 HL.SW.v1.0.G041742 HL.SW.v1.0.G008712 HL.SW.v1.0.G038379 HL.SW.v1.0.G000060 HL.SW.v1.0.G001208 HL.SW.v1.0.G020158 HL.SW.v1.0.G022548 HL.SW.v1.0.G043906 HL.SW.v1.0.G008440 HL.SW.v1.0.G033471 HL.SW.v1.0.G010069 HL.SW.v1.0.G016600 HL.SW.v1.0.G016856 HL.SW.v1.0.G031286 HL.SW.v1.0.G004811 HL.SW.v1.0.G020278
HL.SW.v1.0.G030103 HL.SW.v1.0.G042546 HL.SW.v1.0.G011278 HL.SW.v1.0.G028191 HL.SW.v1.0.G017417 HL.SW.v1.0.G010483 HL.SW.v1.0.G010978 HL.SW.v1.0.G029204 HL.SW.v1.0.G034789 HL.SW.v1.0.G029103 HL.SW.v1.0.G030361 HL.SW.v1.0.G007042 HL.SW.v1.0.G022723 HL.SW.v1.0.G024741 HL.SW.v1.0.G035132 HL.SW.v1.0.G002175 HL.SW.v1.0.G009524 HL.SW.v1.0.G043746 HL.SW.v1.0.G027399 HL.SW.v1.0.G029329 HL.SW.v1.0.G002365 HL.SW.v1.0.G026547 HL.SW.v1.0.G032668 HL.SW.v1.0.G009735 HL.SW.v1.0.G025583
HL.SW.v1.0.G033635 HL.SW.v1.0.G017390 HL.SW.v1.0.G011314 HL.SW.v1.0.G006746 HL.SW.v1.0.G021062 HL.SW.v1.0.G040028 HL.SW.v1.0.G032553 HL.SW.v1.0.G027781 HL.SW.v1.0.G028539 HL.SW.v1.0.G033908 HL.SW.v1.0.G035810 HL.SW.v1.0.G031994 HL.SW.v1.0.G046444 HL.SW.v1.0.G020651 HL.SW.v1.0.G019487 HL.SW.v1.0.G028424 HL.SW.v1.0.G020761 HL.SW.v1.0.G013874 HL.SW.v1.0.G034166 HL.SW.v1.0.G000999 HL.SW.v1.0.G015721 HL.SW.v1.0.G024823 HL.SW.v1.0.G020438 HL.SW.v1.0.G021317 HL.SW.v1.0.G041279
HL.SW.v1.0.G005750 HL.SW.v1.0.G032684 HL.SW.v1.0.G039827 HL.SW.v1.0.G011586 HL.SW.v1.0.G030484 HL.SW.v1.0.G037823 HL.SW.v1.0.G001247 HL.SW.v1.0.G002991 HL.SW.v1.0.G039294 HL.SW.v1.0.G039638 HL.SW.v1.0.G016542 HL.SW.v1.0.G020353 HL.SW.v1.0.G032635 HL.SW.v1.0.G000743 HL.SW.v1.0.G041410 HL.SW.v1.0.G044879 HL.SW.v1.0.G034135 HL.SW.v1.0.G008936 HL.SW.v1.0.G016258 HL.SW.v1.0.G046562 HL.SW.v1.0.G023363 HL.SW.v1.0.G017465 HL.SW.v1.0.G002214 HL.SW.v1.0.G027345 HL.SW.v1.0.G038674
HL.SW.v1.0.G018877 HL.SW.v1.0.G017994 HL.SW.v1.0.G031145 HL.SW.v1.0.G000045 HL.SW.v1.0.G046734 HL.SW.v1.0.G022809 HL.SW.v1.0.G040219 HL.SW.v1.0.G000643 HL.SW.v1.0.G021249 HL.SW.v1.0.G000907 HL.SW.v1.0.G038796 HL.SW.v1.0.G033980 HL.SW.v1.0.G042640 HL.SW.v1.0.G003561 HL.SW.v1.0.G019535 HL.SW.v1.0.G027890 HL.SW.v1.0.G020382 HL.SW.v1.0.G002089 HL.SW.v1.0.G045504 HL.SW.v1.0.G023344 HL.SW.v1.0.G015174 HL.SW.v1.0.G034278 HL.SW.v1.0.G028516 HL.SW.v1.0.G037493 HL.SW.v1.0.G024519
HL.SW.v1.0.G033983 HL.SW.v1.0.G003689 HL.SW.v1.0.G032926 HL.SW.v1.0.G025300 HL.SW.v1.0.G022334 HL.SW.v1.0.G031184 HL.SW.v1.0.G032623 HL.SW.v1.0.G017116 HL.SW.v1.0.G037256 HL.SW.v1.0.G026209 HL.SW.v1.0.G039650 HL.SW.v1.0.G002572 HL.SW.v1.0.G030312 HL.SW.v1.0.G012189 HL.SW.v1.0.G021479 HL.SW.v1.0.G014290 HL.SW.v1.0.G016696 HL.SW.v1.0.G001433 HL.SW.v1.0.G025978 HL.SW.v1.0.G013536 HL.SW.v1.0.G014395 HL.SW.v1.0.G017832 HL.SW.v1.0.G013717 HL.SW.v1.0.G030061 HL.SW.v1.0.G037241
HL.SW.v1.0.G015439 HL.SW.v1.0.G032695 HL.SW.v1.0.G009203 HL.SW.v1.0.G012688 HL.SW.v1.0.G041263 HL.SW.v1.0.G039770 HL.SW.v1.0.G006732 HL.SW.v1.0.G010833 HL.SW.v1.0.G028691 HL.SW.v1.0.G012536 HL.SW.v1.0.G021158 HL.SW.v1.0.G031074 HL.SW.v1.0.G001768 HL.SW.v1.0.G014368 HL.SW.v1.0.G045846 HL.SW.v1.0.G039582 HL.SW.v1.0.G029557 HL.SW.v1.0.G025324 HL.SW.v1.0.G021298 HL.SW.v1.0.G033041 HL.SW.v1.0.G010055 HL.SW.v1.0.G006143 HL.SW.v1.0.G044240 HL.SW.v1.0.G045151 HL.SW.v1.0.G038314
HL.SW.v1.0.G038364 HL.SW.v1.0.G015448 HL.SW.v1.0.G015014 HL.SW.v1.0.G006229 HL.SW.v1.0.G045331 HL.SW.v1.0.G030201 HL.SW.v1.0.G002412 HL.SW.v1.0.G006599 HL.SW.v1.0.G007656 HL.SW.v1.0.G029277 HL.SW.v1.0.G026000 HL.SW.v1.0.G036098 HL.SW.v1.0.G021939 HL.SW.v1.0.G005957 HL.SW.v1.0.G019037 HL.SW.v1.0.G031794 HL.SW.v1.0.G039271 HL.SW.v1.0.G044837 HL.SW.v1.0.G038782 HL.SW.v1.0.G034052 HL.SW.v1.0.G019205 HL.SW.v1.0.G027572 HL.SW.v1.0.G007700 HL.SW.v1.0.G046132 HL.SW.v1.0.G022427
HL.SW.v1.0.G017660 HL.SW.v1.0.G018506 HL.SW.v1.0.G033492 HL.SW.v1.0.G038976 HL.SW.v1.0.G020850 HL.SW.v1.0.G027425 HL.SW.v1.0.G007716 HL.SW.v1.0.G042142 HL.SW.v1.0.G012402 HL.SW.v1.0.G019016 HL.SW.v1.0.G035965 HL.SW.v1.0.G045324 HL.SW.v1.0.G038502 HL.SW.v1.0.G015659 HL.SW.v1.0.G015509 HL.SW.v1.0.G009568 HL.SW.v1.0.G036124 HL.SW.v1.0.G002712 HL.SW.v1.0.G001543 HL.SW.v1.0.G045863 HL.SW.v1.0.G001182 HL.SW.v1.0.G029420 HL.SW.v1.0.G032963 HL.SW.v1.0.G030512 HL.SW.v1.0.G038875
HL.SW.v1.0.G012372 HL.SW.v1.0.G043569 HL.SW.v1.0.G023515 HL.SW.v1.0.G037991 HL.SW.v1.0.G006562 HL.SW.v1.0.G042227 HL.SW.v1.0.G015981 HL.SW.v1.0.G030757 HL.SW.v1.0.G031976 HL.SW.v1.0.G014068 HL.SW.v1.0.G008690 HL.SW.v1.0.G005365 HL.SW.v1.0.G007571 HL.SW.v1.0.G027437 HL.SW.v1.0.G016256 HL.SW.v1.0.G019511 HL.SW.v1.0.G027350 HL.SW.v1.0.G002931 HL.SW.v1.0.G025943 HL.SW.v1.0.G044619 HL.SW.v1.0.G024026 HL.SW.v1.0.G030637 HL.SW.v1.0.G036870 HL.SW.v1.0.G036581 HL.SW.v1.0.G002320
HL.SW.v1.0.G003909 HL.SW.v1.0.G042672 HL.SW.v1.0.G023774 HL.SW.v1.0.G034498 HL.SW.v1.0.G016661 HL.SW.v1.0.G040124 HL.SW.v1.0.G045209 HL.SW.v1.0.G031548 HL.SW.v1.0.G043803 HL.SW.v1.0.G032502 HL.SW.v1.0.G028322 HL.SW.v1.0.G009099 HL.SW.v1.0.G045285 HL.SW.v1.0.G007449 HL.SW.v1.0.G023636 HL.SW.v1.0.G002118 HL.SW.v1.0.G018439 HL.SW.v1.0.G009765 HL.SW.v1.0.G001907 HL.SW.v1.0.G005524 HL.SW.v1.0.G030096 HL.SW.v1.0.G029223 HL.SW.v1.0.G026962 HL.SW.v1.0.G025156 HL.SW.v1.0.G022052
HL.SW.v1.0.G001598 HL.SW.v1.0.G009048 HL.SW.v1.0.G001100 HL.SW.v1.0.G017778 HL.SW.v1.0.G008526 HL.SW.v1.0.G041531 HL.SW.v1.0.G003162 HL.SW.v1.0.G020500 HL.SW.v1.0.G018327 HL.SW.v1.0.G013024 HL.SW.v1.0.G021215 HL.SW.v1.0.G020132 HL.SW.v1.0.G004023 HL.SW.v1.0.G007033 HL.SW.v1.0.G034681 HL.SW.v1.0.G018762 HL.SW.v1.0.G044620 HL.SW.v1.0.G009267 HL.SW.v1.0.G008723 HL.SW.v1.0.G045220 HL.SW.v1.0.G003410 HL.SW.v1.0.G021652 HL.SW.v1.0.G009576 HL.SW.v1.0.G006248 HL.SW.v1.0.G006856
HL.SW.v1.0.G016948 HL.SW.v1.0.G032739 HL.SW.v1.0.G036526 HL.SW.v1.0.G021871 HL.SW.v1.0.G029832 HL.SW.v1.0.G041157 HL.SW.v1.0.G042921 HL.SW.v1.0.G006971 HL.SW.v1.0.G037394 HL.SW.v1.0.G033571 HL.SW.v1.0.G033338 HL.SW.v1.0.G018903 HL.SW.v1.0.G005802 HL.SW.v1.0.G044911 HL.SW.v1.0.G009224 HL.SW.v1.0.G001273 HL.SW.v1.0.G008369 HL.SW.v1.0.G045287 HL.SW.v1.0.G033926 HL.SW.v1.0.G013638 HL.SW.v1.0.G042106 HL.SW.v1.0.G000664 HL.SW.v1.0.G021591 HL.SW.v1.0.G041783 HL.SW.v1.0.G008258
HL.SW.v1.0.G026259 HL.SW.v1.0.G043700 HL.SW.v1.0.G029025 HL.SW.v1.0.G006287 HL.SW.v1.0.G012835 HL.SW.v1.0.G035362 HL.SW.v1.0.G019038 HL.SW.v1.0.G022512 HL.SW.v1.0.G006424 HL.SW.v1.0.G008248 HL.SW.v1.0.G000245 HL.SW.v1.0.G044074 HL.SW.v1.0.G008613 HL.SW.v1.0.G018816 HL.SW.v1.0.G025530 HL.SW.v1.0.G011338 HL.SW.v1.0.G016638 HL.SW.v1.0.G045815 HL.SW.v1.0.G026622 HL.SW.v1.0.G038049 HL.SW.v1.0.G019839 HL.SW.v1.0.G002152 HL.SW.v1.0.G030017 HL.SW.v1.0.G006649 HL.SW.v1.0.G015432
HL.SW.v1.0.G045035 HL.SW.v1.0.G027121 HL.SW.v1.0.G041977 HL.SW.v1.0.G021702 HL.SW.v1.0.G020477 HL.SW.v1.0.G045561 HL.SW.v1.0.G023446 HL.SW.v1.0.G022839 HL.SW.v1.0.G035906 HL.SW.v1.0.G011195 HL.SW.v1.0.G037501 HL.SW.v1.0.G011194 HL.SW.v1.0.G012732 HL.SW.v1.0.G042929 HL.SW.v1.0.G033841 HL.SW.v1.0.G043108 HL.SW.v1.0.G018311 HL.SW.v1.0.G037814 HL.SW.v1.0.G043583 HL.SW.v1.0.G005005 HL.SW.v1.0.G043289 HL.SW.v1.0.G005241 HL.SW.v1.0.G002497 HL.SW.v1.0.G022495 HL.SW.v1.0.G006122
HL.SW.v1.0.G012738 HL.SW.v1.0.G016740 HL.SW.v1.0.G004526 HL.SW.v1.0.G012807 HL.SW.v1.0.G025767 HL.SW.v1.0.G000228 HL.SW.v1.0.G035440 HL.SW.v1.0.G037692 HL.SW.v1.0.G027147 HL.SW.v1.0.G017258 HL.SW.v1.0.G035532 HL.SW.v1.0.G006378 HL.SW.v1.0.G031293 HL.SW.v1.0.G045460 HL.SW.v1.0.G013946 HL.SW.v1.0.G046684 HL.SW.v1.0.G043994 HL.SW.v1.0.G011862 HL.SW.v1.0.G004563 HL.SW.v1.0.G020658 HL.SW.v1.0.G046097 HL.SW.v1.0.G029287 HL.SW.v1.0.G041520 HL.SW.v1.0.G000750 HL.SW.v1.0.G040164
HL.SW.v1.0.G042739 HL.SW.v1.0.G029062 HL.SW.v1.0.G025188 HL.SW.v1.0.G023744 HL.SW.v1.0.G025982 HL.SW.v1.0.G022203 HL.SW.v1.0.G037637 HL.SW.v1.0.G022377 HL.SW.v1.0.G031667 HL.SW.v1.0.G040050 HL.SW.v1.0.G032732 HL.SW.v1.0.G042224 HL.SW.v1.0.G040445 HL.SW.v1.0.G032391 HL.SW.v1.0.G031796 HL.SW.v1.0.G040167 HL.SW.v1.0.G038612 HL.SW.v1.0.G032741 HL.SW.v1.0.G032177 HL.SW.v1.0.G001311 HL.SW.v1.0.G022951 HL.SW.v1.0.G020540 HL.SW.v1.0.G028326 HL.SW.v1.0.G042551 HL.SW.v1.0.G037730
HL.SW.v1.0.G036857 HL.SW.v1.0.G023407 HL.SW.v1.0.G040210 HL.SW.v1.0.G032241 HL.SW.v1.0.G013690 HL.SW.v1.0.G012453 HL.SW.v1.0.G016398 HL.SW.v1.0.G025279 HL.SW.v1.0.G034807 HL.SW.v1.0.G000714 HL.SW.v1.0.G003690 HL.SW.v1.0.G007723 HL.SW.v1.0.G007867 HL.SW.v1.0.G021842 HL.SW.v1.0.G009538 HL.SW.v1.0.G038359 HL.SW.v1.0.G025399 HL.SW.v1.0.G043801 HL.SW.v1.0.G030197 HL.SW.v1.0.G016881 HL.SW.v1.0.G008870 HL.SW.v1.0.G046103 HL.SW.v1.0.G044936 HL.SW.v1.0.G029632 HL.SW.v1.0.G021934
HL.SW.v1.0.G007257 HL.SW.v1.0.G027384 HL.SW.v1.0.G015499 HL.SW.v1.0.G021928 HL.SW.v1.0.G035687 HL.SW.v1.0.G026791 HL.SW.v1.0.G008720 HL.SW.v1.0.G015511 HL.SW.v1.0.G043228 HL.SW.v1.0.G025192 HL.SW.v1.0.G013228 HL.SW.v1.0.G006138 HL.SW.v1.0.G012583 HL.SW.v1.0.G011048 HL.SW.v1.0.G033930 HL.SW.v1.0.G029130 HL.SW.v1.0.G036658 HL.SW.v1.0.G032977 HL.SW.v1.0.G005125 HL.SW.v1.0.G029860 HL.SW.v1.0.G034162 HL.SW.v1.0.G027091 HL.SW.v1.0.G010653 HL.SW.v1.0.G032855 HL.SW.v1.0.G046357
HL.SW.v1.0.G018020 HL.SW.v1.0.G013213 HL.SW.v1.0.G034323 HL.SW.v1.0.G040891 HL.SW.v1.0.G036765 HL.SW.v1.0.G039234 HL.SW.v1.0.G027268 HL.SW.v1.0.G015186 HL.SW.v1.0.G023697 HL.SW.v1.0.G032100 HL.SW.v1.0.G023851 HL.SW.v1.0.G035776 HL.SW.v1.0.G044333 HL.SW.v1.0.G041761 HL.SW.v1.0.G006439 HL.SW.v1.0.G020550 HL.SW.v1.0.G037001 HL.SW.v1.0.G033451 HL.SW.v1.0.G020982 HL.SW.v1.0.G035069 HL.SW.v1.0.G001711 HL.SW.v1.0.G026394 HL.SW.v1.0.G016781 HL.SW.v1.0.G011501 HL.SW.v1.0.G045435
HL.SW.v1.0.G035307 HL.SW.v1.0.G041766 HL.SW.v1.0.G042765 HL.SW.v1.0.G005039 HL.SW.v1.0.G038466 HL.SW.v1.0.G014369 HL.SW.v1.0.G030366 HL.SW.v1.0.G008780 HL.SW.v1.0.G009572 HL.SW.v1.0.G033771 HL.SW.v1.0.G001996 HL.SW.v1.0.G037881 HL.SW.v1.0.G017418 HL.SW.v1.0.G015615 HL.SW.v1.0.G009847 HL.SW.v1.0.G037131 HL.SW.v1.0.G041795 HL.SW.v1.0.G032053 HL.SW.v1.0.G015356 HL.SW.v1.0.G046375 HL.SW.v1.0.G032260 HL.SW.v1.0.G021297 HL.SW.v1.0.G034791 HL.SW.v1.0.G032244 HL.SW.v1.0.G004571
HL.SW.v1.0.G018273 HL.SW.v1.0.G022242 HL.SW.v1.0.G009471 HL.SW.v1.0.G043248 HL.SW.v1.0.G007844 HL.SW.v1.0.G040615 HL.SW.v1.0.G007682 HL.SW.v1.0.G033067 HL.SW.v1.0.G033869 HL.SW.v1.0.G007678 HL.SW.v1.0.G035284 HL.SW.v1.0.G044779 HL.SW.v1.0.G046590 HL.SW.v1.0.G016973 HL.SW.v1.0.G024798 HL.SW.v1.0.G038516 HL.SW.v1.0.G023956 HL.SW.v1.0.G009253 HL.SW.v1.0.G030158 HL.SW.v1.0.G023788 HL.SW.v1.0.G008757 HL.SW.v1.0.G044736 HL.SW.v1.0.G004861 HL.SW.v1.0.G004030 HL.SW.v1.0.G035855
HL.SW.v1.0.G023772 HL.SW.v1.0.G005889 HL.SW.v1.0.G020199 HL.SW.v1.0.G002556 HL.SW.v1.0.G020935 HL.SW.v1.0.G008191 HL.SW.v1.0.G022128 HL.SW.v1.0.G046001 HL.SW.v1.0.G025797 HL.SW.v1.0.G001323 HL.SW.v1.0.G044490 HL.SW.v1.0.G012656 HL.SW.v1.0.G006265 HL.SW.v1.0.G041691 HL.SW.v1.0.G001662 HL.SW.v1.0.G031488 HL.SW.v1.0.G030329 HL.SW.v1.0.G032406 HL.SW.v1.0.G023059 HL.SW.v1.0.G030706 HL.SW.v1.0.G014388 HL.SW.v1.0.G009171 HL.SW.v1.0.G026596 HL.SW.v1.0.G043099 HL.SW.v1.0.G021867
HL.SW.v1.0.G008860 HL.SW.v1.0.G036260 HL.SW.v1.0.G044984 HL.SW.v1.0.G002917 HL.SW.v1.0.G000901 HL.SW.v1.0.G036987 HL.SW.v1.0.G029004 HL.SW.v1.0.G043096 HL.SW.v1.0.G026928 HL.SW.v1.0.G030177 HL.SW.v1.0.G042969 HL.SW.v1.0.G003761 HL.SW.v1.0.G014470 HL.SW.v1.0.G021007 HL.SW.v1.0.G017191 HL.SW.v1.0.G024700 HL.SW.v1.0.G013273 HL.SW.v1.0.G024168 HL.SW.v1.0.G031804 HL.SW.v1.0.G034901 HL.SW.v1.0.G021480 HL.SW.v1.0.G045398 HL.SW.v1.0.G032516 HL.SW.v1.0.G003793 HL.SW.v1.0.G013947
HL.SW.v1.0.G032298 HL.SW.v1.0.G043490 HL.SW.v1.0.G017615 HL.SW.v1.0.G013522 HL.SW.v1.0.G041336 HL.SW.v1.0.G042171 HL.SW.v1.0.G029624 HL.SW.v1.0.G044460 HL.SW.v1.0.G025434 HL.SW.v1.0.G046447 HL.SW.v1.0.G017086 HL.SW.v1.0.G043454 HL.SW.v1.0.G009983 HL.SW.v1.0.G025940 HL.SW.v1.0.G040079 HL.SW.v1.0.G028218 HL.SW.v1.0.G004946 HL.SW.v1.0.G001544 HL.SW.v1.0.G015009 HL.SW.v1.0.G026222 HL.SW.v1.0.G037780 HL.SW.v1.0.G011222 HL.SW.v1.0.G020001 HL.SW.v1.0.G041310 HL.SW.v1.0.G011465
HL.SW.v1.0.G036576 HL.SW.v1.0.G009053 HL.SW.v1.0.G031426 HL.SW.v1.0.G004644 HL.SW.v1.0.G003592 HL.SW.v1.0.G015043 HL.SW.v1.0.G001549 HL.SW.v1.0.G000981 HL.SW.v1.0.G006550 HL.SW.v1.0.G025377 HL.SW.v1.0.G002840 HL.SW.v1.0.G004890 HL.SW.v1.0.G011459 HL.SW.v1.0.G025900 HL.SW.v1.0.G007412 HL.SW.v1.0.G039205 HL.SW.v1.0.G012531 HL.SW.v1.0.G016695 HL.SW.v1.0.G044284 HL.SW.v1.0.G000767 HL.SW.v1.0.G043626 HL.SW.v1.0.G017201 HL.SW.v1.0.G015758 HL.SW.v1.0.G014262 HL.SW.v1.0.G006342
HL.SW.v1.0.G028040 HL.SW.v1.0.G004421 HL.SW.v1.0.G027846 HL.SW.v1.0.G021953 HL.SW.v1.0.G013826 HL.SW.v1.0.G025092 HL.SW.v1.0.G004822 HL.SW.v1.0.G042014 HL.SW.v1.0.G014713 HL.SW.v1.0.G042427 HL.SW.v1.0.G018843 HL.SW.v1.0.G040122 HL.SW.v1.0.G041655 HL.SW.v1.0.G027159 HL.SW.v1.0.G026067 HL.SW.v1.0.G040309 HL.SW.v1.0.G008146 HL.SW.v1.0.G028883 HL.SW.v1.0.G040667 HL.SW.v1.0.G043865 HL.SW.v1.0.G030206 HL.SW.v1.0.G005738 HL.SW.v1.0.G013127 HL.SW.v1.0.G013383 HL.SW.v1.0.G011741

Regulon: HL.SW.v1.0.G016964 targets
